Organism: Martelella mediterranea DSM 17316 MACL11, genome GCF_002043005.1 (Alphaproteobacteria); 7 of 8 orthologous groups of one pathway present.

- CysN, Sulfate adenylyltransferase large subunit (COG2895; EC 2.7.7.4): Mame_RS20730 (WP_018064506.1, 630 aa)
  sulfate + ATP + H(+) = adenosine 5'-phosphosulfate + diphosphate
- CysC, Adenylylsulfate kinase (COG0529; EC 2.7.1.25): Mame_RS20730 (WP_018064506.1, 630 aa)
  adenosine 5'-phosphosulfate + ATP = 3'-phosphoadenylyl sulfate + ADP + H(+)
- CysH, Phosphoadenylyl sulfate (PAPS) reductase (COG0175; EC 1.8.4.8): Mame_RS19190 (WP_026173587.1, 238 aa), Mame_RS20735 (WP_033409937.1, 299 aa)
  [thioredoxin]-disulfide + sulfite + adenosine 3',5'-bisphosphate + 2 H(+) = [thioredoxin]-dithiol + 3'-phosphoadenylyl sulfate
- CysJ, Sulfite reductase alpha subunit (flavoprotein) (COG0369; EC 1.8.1.2): Mame_RS20905 (WP_018064471.1, 1267 aa)
  hydrogen sulfide + 3 NADP(+) + 3 H2O = sulfite + 3 NADPH + 4 H(+)
- CysI, Sulfite reductase beta subunit (hemoprotein) (COG0155; EC 1.8.1.2): Mame_RS14865 (WP_018063280.1, 551 aa)
  hydrogen sulfide + 3 NADP(+) + 3 H2O = sulfite + 3 NADPH + 4 H(+)
- CysE, Serine acetyltransferase (COG1045; EC 2.3.1.30): Mame_RS17470 (WP_026173743.1, 275 aa)
  L-serine + acetyl-CoA = O-acetyl-L-serine + CoA
- CysK, Cysteine synthase (COG0031; EC 2.5.1.47): Mame_RS00210 (WP_018063523.1, 372 aa), Mame_RS05240 (WP_018064798.1, 322 aa), Mame_RS12675 (WP_018066942.1, 343 aa)
  O-acetyl-L-serine + hydrogen sulfide = L-cysteine + acetate
Not found in this genome: MET3 (COG2046)

Pathway or system: Cysteine biosynthesis.
